Organism: Citrus clementina
Source: MapMan bin assignment (PLAZA 5.0)

Genes assigned to this bin (1):
- LOC18032974 (uncharacterized LOC18032974)

MapMan bin: Protein translocation > nucleus > nucleocytoplasmic transport > cargo receptor activities > transport karyopherin (PLANTKAP)
Identifier: 23.5.1.2.16
Parent bin: Protein translocation > nucleus > nucleocytoplasmic transport > cargo receptor activities
